Organism: Acidianus brierleyi. Proteins placed by automatic annotation (unreviewed entries).

Member: dTDP-4-dehydrorhamnose 3,5-epimerase (EC 5.1.3.13). Genes: rfbC (DFR85_12040, A0A2U9IGU4)
  dTDP-4-dehydro-6-deoxy-alpha-D-glucose = dTDP-4-dehydro-beta-L-rhamnose [RHEA:16969]

Pathway: dTDP-L-rhamnose biosynthesis (carbohydrate biosynthesis) in Acidianus brierleyi.
